Organism: Photobacterium aquae. Proteins placed by automatic annotation (unreviewed entries).

Sub-pathway: precorrin-2 from uroporphyrinogen III
Step 1 of 1: uroporphyrinogen-III C-methyltransferase (EC 2.1.1.107); precorrin-2 dehydrogenase (EC 1.3.1.76); sirohydrochlorin ferrochelatase (EC 4.99.1.4). Genes: cysG (ABT56_22510, A0A0J1GKT0)
  uroporphyrinogen III + 2 S-adenosyl-L-methionine = precorrin-2 + 2 S-adenosyl-L-homocysteine + H(+) [RHEA:32459]
  precorrin-2 + NAD(+) = sirohydrochlorin + NADH + 2 H(+) [RHEA:15613]
  siroheme + 2 H(+) = sirohydrochlorin + Fe(2+) [RHEA:24360]

Sub-pathway: sirohydrochlorin from precorrin-2
Step 1 of 1: precorrin-2 dehydrogenase (EC 1.3.1.76). Genes: ABT56_11820 (A0A0J1JT06)
  precorrin-2 + NAD(+) = sirohydrochlorin + NADH + 2 H(+) [RHEA:15613]

Not placed at a step:
Other members. Genes: ABT56_14305 (A0A0J1GYH8)

Pathway: siroheme biosynthesis (porphyrin-containing compound metabolism) in Photobacterium aquae.
